# Redox homeostasis > ascorbate-based redox regulation > cyt-b561 electron shuttle hemoprotein (CYBASC)

Organism: Elaeis guineensis
Source: MapMan bin assignment (PLAZA 5.0)

Genes assigned to this bin (8):
- p5.00_sc00008_p0200
- p5.00_sc00008_p0201
- p5.00_sc00017_p0155
- p5.00_sc00036_p0129
- p5.00_sc00061_p0069
- p5.00_sc00164_p0036
- p5.00_sc00226_p0013
- p5.00_sc00680_p0003

Identifier: 10.5.5
Parent bin: Redox homeostasis > ascorbate-based redox regulation
